# Protein translocation > nucleus > nucleocytoplasmic transport > nuclear pore complex (NPC) > outer ring > scaffold nucleoporin (NUP43)

Organism: Glycine max
Source: MapMan bin assignment (PLAZA 5.0)

Genes assigned to this bin (2):
- LOC100778776 (nuclear pore complex protein NUP43)
- LOC100795073 (nuclear pore complex protein NUP43)

Identifier: 23.5.1.1.1.6
Parent bin: Protein translocation > nucleus > nucleocytoplasmic transport > nuclear pore complex (NPC) > outer ring
